Protein export - Gemmata sp. SH-PL17
KEGG pathway ges03060
Organism: Gemmata sp. SH-PL17 (Prokaryotes > Bacteria > Planctomycetota > Gemmata)
Genes are placed on KEGG's reference pathway by orthology. The organism may not use every step.
Class: Genetic Information Processing > Folding, sorting and degradation

[Genes]
* VT84_31415: preprotein translocase subunit SecY [K03076]
* VT84_32425: preprotein translocase subunit SecG [K03075]
* VT84_05430: bifunctional preprotein translocase subunit SecD/SecF [K12257]
* VT84_05425: preprotein translocase subunit YajC [K03210]
* yidC (VT84_27425): Membrane protein insertase YidC [K03217]
* VT84_02035: preprotein translocase subunit SecA [K03070; EC 7.4.2.8]
* VT84_39015: preprotein translocase subunit SecA [K03070; EC 7.4.2.8]
* ffh (VT84_14870): Signal recognition particle protein [K03106; EC 3.6.5.4]
* ftsY (VT84_22305): Signal recognition particle receptor FtsY [K03110]
* VT84_06245: twin arginine translocase protein A [K03116]
* tatC (VT84_22535): Sec-independent protein translocase protein TatC [K03118]
* lspA (VT84_28500): Lipoprotein signal peptidase [K03101; EC 3.4.23.36]
